One subsystem of 10181 (GEMsforTrophicLevels), a genome-scale metabolic model of Heterocephalus glaber: 19 reactions and 14 genes.

1. HMR_3301, EC 1.3.3.6
   linoleoyl-CoA + O2 → H2O2 + trans,cis,cis-2,9,12-octadecatrienoyl-CoA  (peroxisome)
   Genes: Acox1 or ENSHGLG00000014645
   Evidence: PMID 8973539, 10407780, 11356167

2. HMR_3302, EC 4.2.1.17
   H2O + trans,cis,cis-2,9,12-octadecatrienoyl-CoA → (3S)-3-hydroxylinoleoyl-CoA  (peroxisome)
   Genes: Eci2 and Hadha and Ehhadh and Eci1
   Evidence: PMID 9920399, 10407780, 7923814, 9568246

3. HMR_3304, EC 1.1.1.35, 1.1.1.211
   (3S)-3-hydroxylinoleoyl-CoA + NAD+ → 3-oxolinoleoyl-CoA + H+ + NADH  (peroxisome)
   Genes: (Acaa1 or LOC101714191) and (ENSHGLG00000002951 or Hsd17b4) and Ehhadh
   Evidence: PMID 7846063

4. HMR_3305, EC 2.3.1.16
   3-oxolinoleoyl-CoA + CoA → acetyl-CoA + cis,cis-palmito-7,10-dienoyl-CoA  (peroxisome)
   Genes: (Acaa1 or LOC101714191) and Myo5b
   Evidence: PMID 10407780, 9920399, 7923814, 9568246

5. HMR_3306, EC 1.3.3.6
   cis,cis-palmito-7,10-dienoyl-CoA + O2 → H2O2 + trans,cis,cis-2,7,10-hexadecatrienoyl-CoA  (peroxisome)
   Genes: Acox1 or ENSHGLG00000014645
   Evidence: PMID 8973539, 10407780, 11356167

6. HMR_3307, EC 4.2.1.17
   H2O + trans,cis,cis-2,7,10-hexadecatrienoyl-CoA → (3S)-3-hydroxy-cis,cis-palmito-7,10-dienoyl-CoA  (peroxisome)
   Genes: Eci2 and Hadha and Ehhadh and Eci1
   Evidence: PMID 9920399, 9568246, 7923814, 10407780, 7775433

7. HMR_3309, EC 1.1.1.35, 1.1.1.211
   (3S)-3-hydroxy-cis,cis-palmito-7,10-dienoyl-CoA + NAD+ → 3-oxo-cis,cis-7,10-hexadecadienoyl-CoA + H+ + NADH  (peroxisome)
   Genes: (Acaa1 or LOC101714191) and (ENSHGLG00000002951 or Hsd17b4) and Ehhadh
   Evidence: PMID 10407780, 7775433

8. HMR_3310, EC 2.3.1.16
   3-oxo-cis,cis-7,10-hexadecadienoyl-CoA + CoA → acetyl-CoA + cis,cis-myristo-5,8-dienoyl-CoA  (peroxisome)
   Genes: (Acaa1 or LOC101714191) and Myo5b
   Evidence: PMID 10407780, 9568246, 7923814, 9920399, 7775433

9. HMR_3311, EC 1.3.3.6
   cis,cis-myristo-5,8-dienoyl-CoA + O2 → H2O2 + trans-2-cis,cis-5,8-tetradecatrienoyl-CoA  (peroxisome)
   Genes: Acox1 or ENSHGLG00000014645
   Evidence: PMID 8973539, 10407780, 11356167

10. HMR_3312, EC 4.2.1.17
   H2O + trans-2-cis,cis-5,8-tetradecatrienoyl-CoA → 3(S)-hydroxy-(5Z,8Z)-tetradecadienoyl-CoA  (peroxisome)
   Genes: Eci2 and Hadha and Ehhadh and Eci1
   Evidence: PMID 9920399, 10407780, 7923814, 9568246

11. HMR_3314, EC 1.1.1.35, 1.1.1.211
   3(S)-hydroxy-(5Z,8Z)-tetradecadienoyl-CoA + NAD+ → 3-oxo-cis,cis-5,8-tetradecadienoyl-CoA + H+ + NADH  (peroxisome)
   Genes: (Acaa1 or LOC101714191) and (ENSHGLG00000002951 or Hsd17b4) and Ehhadh
   Evidence: PMID 11451959

12. HMR_3315, EC 2.3.1.16
   3-oxo-cis,cis-5,8-tetradecadienoyl-CoA + CoA → acetyl-CoA + cis,cis-3,6-dodecadienoyl-CoA  (peroxisome)
   Genes: (Acaa1 or LOC101714191) and Myo5b
   Evidence: PMID 10407780, 9920399, 7923814, 9568246

13. HMR_3316, EC 5.3.3.8
   cis,cis-3,6-dodecadienoyl-CoA → trans,cis-lauro-2,6-dienoyl-CoA  (peroxisome)
   Genes: Eci2 and Hadha and Ehhadh and Eci1
   Evidence: PMID 10407780

14. HMR_3317, EC 4.2.1.17
   H2O + trans,cis-lauro-2,6-dienoyl-CoA → (3S)-3-hydroxydodec-cis-6-enoyl-CoA  (peroxisome)
   Genes: Eci2 and Hadha and Ehhadh and Eci1
   Evidence: PMID 9920399, 10407780, 7923814, 9568246

15. HMR_3319, EC 1.1.1.35, 1.1.1.211
   (3S)-3-hydroxydodec-cis-6-enoyl-CoA + NAD+ → 3-oxolaur-6-cis-enoyl-CoA + H+ + NADH  (peroxisome)
   Genes: (Acaa1 or LOC101714191) and (ENSHGLG00000002951 or Hsd17b4) and Ehhadh

16. HMR_3320, EC 2.3.1.16
   3-oxolaur-6-cis-enoyl-CoA + CoA → 4-cis-decenoyl-CoA + acetyl-CoA  (peroxisome)
   Genes: (Acaa1 or LOC101714191) and Myo5b
   Evidence: PMID 7923814, 9920399, 10407780, 9568246

17. Acyl Coenzyme A Oxidase, EC 1.3.3.6
   4-cis-decenoyl-CoA → 2-trans-4-cis-decadienoyl-CoA + 2 H+  (peroxisome)
   Genes: Acox1 or ENSHGLG00000014645
   Evidence: PMID 8973539, 10407780, 11356167

18. 2, 4-Dienoyl Coenzyme A Reductase (NADPH), EC 1.3.1.34
   2-trans-4-cis-decadienoyl-CoA + H+ + NADH → NAD+ + trans-3-decenoyl-CoA  (peroxisome)
   Genes: Decr2 or Decr1 or ENSHGLG00000018616
   Evidence: PMID 7775433, 11356164

19. HMR_3323, EC 5.3.3.8
   (2E)-decenoyl-CoA ⇌ trans-3-decenoyl-CoA  (peroxisome)
   Genes: Eci2 and Hadha and Ehhadh and Eci1

Subsystem: Beta oxidation of di-unsaturated fatty acids (n-6) (peroxisomal)